EMBL GEMs Mycobacterium xenopi DSM 43995: Valine, leucine, and isoleucine metabolism
Organism: Mycobacterium xenopi DSM 43995
14 reactions and 16 genes.
The model file names no subsystems; reactions are grouped by the subsystem or pathway that their identifiers have in BiGG, VMH, KEGG or MetaCyc, so a group may be only a fragment of its pathway.

1. Acetolactate synthase (ACLS), EC 2.2.1.6
   H+ + 2 Pyruvate → (S)-2-Acetolactate + CO2  (cytosol)
   Genes: WP_003921383.1 or (WP_003920294.1 and WP_003921383.1) or (WP_003920294.1 and WP_085195333.1) or (WP_003922119.1 and WP_039890876.1) or (WP_003922119.1 and WP_085194813.1) or (WP_003922119.1 and WP_085196245.1)

2. Dihydroxy-acid dehydratase (2,3-dihydroxy-3-methylbutanoate) (DHAD1), EC 4.2.1.9
   (R)-2,3-Dihydroxy-3-methylbutanoate → 3-Methyl-2-oxobutanoate + H2O  (cytosol)
   Genes: WP_003920449.1 or WP_085195382.1

3. 2-isopropylmalate synthase (IPPS), EC 2.3.3.13
   3-Methyl-2-oxobutanoate + Acetyl-CoA + H2O → 3-Carboxy-3-hydroxy-4-methylpentanoate + CoA + H+  (cytosol)
   Genes: WP_003921569.1

4. 2-isopropylmalate hydratase (IPPMIb), EC 4.2.1.33
   2-Isopropylmaleate + H2O ⇌ 3-Carboxy-3-hydroxy-4-methylpentanoate  (cytosol)
   Genes: WP_003922106.1 and WP_085195808.1

5. Valine transaminase (VALTA), EC 2.6.1.6
   2-Oxoglutarate + L-Valine ⇌ 3-Methyl-2-oxobutanoate + L-Glutamate  (cytosol)
   Genes: WP_085195827.1

6. Isoleucine transaminase (ILETA), EC 2.6.1.42
   2-Oxoglutarate + L-Isoleucine ⇌ (S)-3-Methyl-2-oxopentanoate + L-Glutamate  (cytosol)
   Genes: WP_085195827.1

7. Leucine transaminase (LEUTA), EC 2.6.1.67
   2-Oxoglutarate + L-Leucine ⇌ 4-Methyl-2-oxopentanoate + L-Glutamate  (cytosol)
   Genes: WP_085195827.1

8. 3-isopropylmalate dehydrogenase (IPMD), EC 1.1.1.85
   3-Carboxy-2-hydroxy-4-methylpentanoate + NAD+ → 3-Carboxy-4-methyl-2-oxopentanoate + H+ + NADH  (cytosol)
   Genes: WP_085195742.1

9. 2-Oxo-4-methyl-3-carboxypentanoate decarboxylation (OMCDC), EC 1.1.1.85
   3-Carboxy-4-methyl-2-oxopentanoate + H+ → 4-Methyl-2-oxopentanoate + CO2  (cytosol)
   Genes: none (spontaneous)

10. 3-isopropylmalate dehydratase (IPPMIa), EC 4.2.1.33
   3-Carboxy-2-hydroxy-4-methylpentanoate ⇌ 2-Isopropylmaleate + H2O  (cytosol)
   Genes: WP_003922106.1 and WP_085195808.1

11. L-threonine deaminase (THRD_L), EC 4.3.1.19
   L-Threonine → 2-Oxobutanoate + Ammonium  (cytosol)
   Genes: WP_085198635.1

12. 2-aceto-2-hydroxybutanoate synthase (ACHBS), EC 2.2.1.6
   2-Oxobutanoate + H+ + Pyruvate → (S)-2-Aceto-2-hydroxybutanoate + CO2  (cytosol)
   Genes: WP_003921383.1 or (WP_003920294.1 and WP_003921383.1) or (WP_003920294.1 and WP_085195333.1)

13. Ketol-acid reductoisomerase (2-Acetolactate) (KARA2), EC 1.1.1.86
   (S)-2-Aceto-2-hydroxybutanoate + H+ + NADPH ⇌ (R)-2,3-Dihydroxy-3-methylpentanoate + NADP+  (cytosol)
   Genes: WP_003922118.1

14. Dihydroxy-acid dehydratase (2,3-dihydroxy-3-methylpentanoate) (DHAD2), EC 4.2.1.9
   (R)-2,3-Dihydroxy-3-methylpentanoate → (S)-3-Methyl-2-oxopentanoate + H2O  (cytosol)
   Genes: WP_003920449.1

Genes: WP_003921383.1, WP_003920294.1, WP_085195333.1, WP_003922119.1, WP_039890876.1, WP_085194813.1, WP_085196245.1, WP_003920449.1, WP_085195382.1, WP_085195827.1, WP_085195742.1, WP_003922106.1, WP_085195808.1, WP_003921569.1, WP_003922118.1, WP_085198635.1